Meis3
Organism: Rattus norvegicus (translated from human by orthology)
Evidence: text mining, prediction, high-throughput screens or automatic expansion of pathway diagrams; not curated as such by hand
Identifier: A0A8I6AQ93

Text-mined or predicted regulation:
Transcription factors without a cited paper, each regulates transcription of Meis3: A0A8I5ZMQ8, Egr1, Prdm14, Tfap2c [PAZAR, DoRothEA confidence D]